One subsystem of 2730922.3 (emmamglass/ProbioticsAndWomensHealth), a genome-scale metabolic model of Acinetobacter geminorum: 18 reactions and 22 genes.
The model file names no subsystems; reactions are grouped by the subsystem or pathway that their identifiers have in BiGG, VMH, KEGG or MetaCyc, so a group may be only a fragment of its pathway.
Identifiers like alc:OTEC02_13185 are KEGG genes, often of other species, which seem to stand in for this genome's matching genes.

reaction | equation | compartment | EC | gene rule | PMID
Phosphoribosyladenosine Triphosphate:Pyrophosphate Phosphoribosyltransferase | ATP + PRPP -> Phosphoribosyl-ATP + PPi + H+ | cytosol | 2.4.2.17 | alc:OTEC02_13185 or esa:ESA_01198 or acc:BDGL_003535 | -
Phosphoribosyl-Atp Pyrophosphatase | H2O + Phosphoribosyl-ATP -> Phosphoribosyl-AMP + PPi + 2 H+ | cytosol | 3.6.1.31 | acc:BDGL_003256 | -
1-(5-phospho-D-ribosyl)-AMP 1,6-hydrolase | H2O + Phosphoribosyl-AMP <-> phosphoribosylformiminoaicar-phosphate | cytosol | 3.5.4.19 | acc:BDGL_003256 | -
1-(5-Phosphoribosyl)-5-[(5-Phosphoribosylamino)Methylideneamino]Imidazole-4-Carboxamide Ketol-Isomerase | phosphoribosylformiminoaicar-phosphate <-> phosphoribulosylformimino-AICAR-phosphate | cytosol | 5.3.1.16 | acb:A1S_3238 | -
GLUTAMIDOTRANS-RXN | phosphoribulosylformimino-AICAR-phosphate + L-Glutamine -> L-Glutamate + H+ + D-erythro-imidazol-glycerol-phosphate + AICAR | cytosol | 2.4.2.-, 4.1.3.-, 4.3.2.10 | acb:A1S_3245 or acw:A0J50_01195 | -
N-Formimino-L-glutamate formiminohydrolase | Formamide + L-Glutamate -> N-Formimino-L-glutamate + H2O | cytosol | 3.5.3.8 | acal:BUM88_19190 | -
N-Formimino-L-glutamate iminohydrolase | H2O + N-Formimino-L-glutamate <-> N-Formyl-L-glutamate + NH3 | cytosol | 3.5.3.13 | mno:Mnod_1040 | -
5-Amino-2-oxopentanoate:2-oxoglutarate aminotransferase | L-Glutamate + imidazole acetol-phosphate <-> L-histidinol-phosphate + 2-Oxoglutarate | cytosol | 2.6.1.9 | acw:A0J50_14100 | -
D-erythro-1-(Imidazol-4-yl)glycerol 3-phosphate hydro-lyase | D-erythro-imidazol-glycerol-phosphate -> imidazole acetol-phosphate + H2O | cytosol | 4.2.1.19 | acc:BDGL_002699 | -
Imidazole acetaldehyde:NAD+ oxidoreductase | Imidazole acetaldehyde + H2O + NAD <-> 4-Imidazoleacetate + NADH + 2 H+ | cytosol | 1.2.1.3 | sld:T261_0279 or bxe:Bxe_A0172 | -
4,5-Dihydro-4-oxo-5-imidazolepropanoate hydro-lyase | 4-Imidazolone-5-propanoate <-> H2O + Urocanate | cytosol | 4.2.1.49 | acw:A0J50_00280 | -
4-imidazolone-5-propanoate amidohydrolase | H2O + 4-Imidazolone-5-propanoate -> N-Formimino-L-glutamate | cytosol | 3.5.2.7 | abz:ABZJ_03789 | -
Histidinol dehydrogenase | L-Histidinol + NAD <-> NADH + H+ + L-Histidinal | cytosol | 1.1.1.23 | acc:BDGL_003536 or ecle:ECNIH2_14990 | -
Histidinal dehydrogenase | L-Histidinal + H2O + NAD <-> NADH + 2 H+ + L-Histidine | cytosol | 1.1.1.23 | acc:BDGL_003536 or ecle:ECNIH2_14990 | -
L-Histidine Ammonia-Lyase (Urocanate-Forming) | L-Histidine -> Urocanate + NH3 | cytosol | 4.3.1.3 | alc:OTEC02_00395 or cof:FOZ74_06770 | -
L-Histidine Carboxy-Lyase (Histamine-Forming) | H+ + L-Histidine -> Histamine + CO2 | cytosol | 4.1.1.22, 4.1.1.28 | abaz:P795_5030 | -
S-adenosyl-L-methionine:L-histidine Nalpha-methyltransferase | 3 S-Adenosyl-L-methionine + L-Histidine <-> Hercynine + 3 S-Adenosyl-homocysteine + 3 H+ | cytosol | 2.1.1.44 | scl:sce7073 | -
N-Methylhistamine:Oxygen Oxidoreductase (Deaminating) (Copper-Containing) | 3-Methylhistamine + H2O + O2 -> Methylimidazoleacetaldehyde + NH3 + H2O2 | cytosol | 1.4.3.4 | exm:U719_08310 | -

Subsystem: Histidine metabolism